L-tryptophan biosynthesis in Aminomonas paucivorans DSM 12260

Class: Amino-acid biosynthesis. Proteins placed by automatic annotation (unreviewed entries).

Sub-pathway: L-tryptophan from chorismate
Step 2 of 5: anthranilate phosphoribosyltransferase (EC 2.4.2.18). Genes: trpD (Apau_1758, E3CVI3)
  N-(5-phospho-beta-D-ribosyl)anthranilate + diphosphate = 5-phospho-alpha-D-ribose 1-diphosphate + anthranilate [RHEA:11768]
Step 3 of 5: phosphoribosylanthranilate isomerase (EC 5.3.1.24). Genes: trpF (Apau_1760, E3CVI5)
  N-(5-phospho-beta-D-ribosyl)anthranilate = 1-(2-carboxyphenylamino)-1-deoxy-D-ribulose 5-phosphate [RHEA:21540]
Step 4 of 5: indole-3-glycerol-phosphate synthase (EC 4.1.1.48). Genes: trpC (Apau_1759, E3CVI4)
  1-(2-carboxyphenylamino)-1-deoxy-D-ribulose 5-phosphate + H(+) = (1S,2R)-1-C-(indol-3-yl)glycerol 3-phosphate + CO2 + H2O [RHEA:23476]
Step 5 of 5: tryptophan synthase (EC 4.2.1.20). Genes: trpB (Apau_1761, E3CVI6), trpA (Apau_1762, E3CVI7), trpB (Apau_2317, E3CZU2)
  (1S,2R)-1-C-(indol-3-yl)glycerol 3-phosphate + L-serine = D-glyceraldehyde 3-phosphate + L-tryptophan + H2O [RHEA:10532]
